Pathway: O-Antigen nucleotide sugar biosynthesis - Methyloradius palustris
KEGG pathway mpau00541
Organism: Methyloradius palustris (Prokaryotes > Bacteria > Betaproteobacteria > Methyloradius)
The steps and any description are KEGG's general ones. This genome's genes are matched to them by orthology.
Only part of this genome's gene assignments is listed here.
Class: Metabolism > Glycan biosynthesis and metabolism

[ADP-LDmanHep biosynthesis, sedoheptulose-7P => ADP-LDmanHep (module M00064, complete in this genome)]
1) Sedoheptulose 7-phosphate <=> D-glycero-beta-D-manno-Heptose 7-phosphate (R05645, EC 5.3.1.28). Catalysed by D-sedoheptulose 7-phosphate isomerase: gmhA_1 (ZMTM_18080), gmhA_2 (ZMTM_21640).
2) D-glycero-beta-D-manno-Heptose 7-phosphate => D-glycero-beta-D-manno-Heptose 1,7-bisphosphate. ATP + D-glycero-beta-D-manno-Heptose 7-phosphate <=> ADP + D-glycero-beta-D-manno-Heptose 1,7-bisphosphate (R05646, EC 2.7.1.167). Catalysed by D-beta-D-heptose 7-phosphate kinase / D-beta-D-heptose 1-phosphate adenosyltransferase: hldE (ZMTM_18090).
3) D-glycero-beta-D-manno-Heptose 1,7-bisphosphate => D-glycero-beta-D-manno-Heptose 1-phosphate. D-glycero-beta-D-manno-Heptose 1,7-bisphosphate + H2O <=> D-glycero-beta-D-manno-Heptose 1-phosphate + Orthophosphate (R05647, EC 3.1.3.82). Catalysed by D-glycero-D-manno-heptose 1,7-bisphosphate phosphatase: ZMTM_06720.
4) D-glycero-beta-D-manno-Heptose 1-phosphate => ADP-D-glycero-beta-D-manno-heptose. ATP + D-glycero-beta-D-manno-Heptose 1-phosphate <=> Diphosphate + ADP-D-glycero-beta-D-manno-heptose (R05644, EC 2.7.7.70). Catalysed by D-beta-D-heptose 7-phosphate kinase / D-beta-D-heptose 1-phosphate adenosyltransferase: hldE.
5) ADP-D-glycero-beta-D-manno-heptose <=> ADP-L-glycero-beta-D-manno-heptose (R05176, EC 5.1.3.20). Catalysed by ADP-L-glycero-D-manno-heptose 6-epimerase: hldD (ZMTM_18070).

[CDP-Abe biosynthesis, Glc-1P => CDP-Abe (module M01030, complete in this genome)]
1) D-Glucose 1-phosphate <=> CDP-glucose. CTP + D-Glucose 1-phosphate <=> Diphosphate + CDP-glucose (R00956, EC 2.7.7.33). Catalysed by glucose-1-phosphate cytidylyltransferase: ddhA (ZMTM_15520).
2) CDP-glucose => CDP-4-dehydro-6-deoxy-D-glucose. CDP-glucose <=> CDP-4-dehydro-6-deoxy-D-glucose + H2O (R02426, EC 4.2.1.45). Catalysed by CDP-glucose 4,6-dehydratase: ddhB (ZMTM_15510).
3) CDP-4-dehydro-6-deoxy-D-glucose => CDP-4-dehydro-3,6-dideoxy-D-glucose. CDP-4-dehydro-3,6-dideoxy-D-glucose + NAD+ + H2O <=> CDP-4-dehydro-6-deoxy-D-glucose + NADH + H+ (R03391, EC 1.17.1.1). Catalysed by CDP-4-dehydro-6-deoxyglucose reductase, E3: ZMTM_00370; CDP-4-dehydro-6-deoxyglucose reductase, E1: ddhC (ZMTM_15500). Alternatively: CDP-4-dehydro-3,6-dideoxy-D-glucose + NADP+ + H2O <=> CDP-4-dehydro-6-deoxy-D-glucose + NADPH + H+ (R03392, EC 1.17.1.1). Catalysed by CDP-4-dehydro-6-deoxyglucose reductase, E3: ZMTM_00370; CDP-4-dehydro-6-deoxyglucose reductase, E1: ddhC.
4) CDP-4-dehydro-3,6-dideoxy-D-glucose => CDP-abequose. CDP-4-dehydro-3,6-dideoxy-D-glucose + NADPH + H+ <=> CDP-abequose + NADP+ (R08711, EC 1.1.1.341). Catalysed by CDP-abequose synthase: prt (ZMTM_15440).

[CMP-KDO biosynthesis, ribulose-5P => CMP-KDO (module M00063, complete in this genome)]
1) D-Ribulose 5-phosphate <=> D-Arabinose 5-phosphate. D-Arabinose 5-phosphate <=> D-Ribulose 5-phosphate (R01530, EC 5.3.1.13). Catalysed by arabinose-5-phosphate isomerase: ZMTM_01790, ZMTM_05050.
2) D-Arabinose 5-phosphate => 3-Deoxy-D-manno-octulosonate 8-phosphate. 3-Deoxy-D-manno-octulosonate 8-phosphate + Orthophosphate <=> Phosphoenolpyruvate + D-Arabinose 5-phosphate + H2O (R03254, EC 2.5.1.55). Catalysed by 2-dehydro-3-deoxyphosphooctonate aldolase (KDO 8-P synthase): kdsA_1 (ZMTM_05020), kdsA_2 (ZMTM_16610).
3) 3-Deoxy-D-manno-octulosonate 8-phosphate => 3-Deoxy-D-manno-octulosonate. 3-Deoxy-D-manno-octulosonate 8-phosphate + H2O <=> 3-Deoxy-D-manno-octulosonate + Orthophosphate (R03350, EC 3.1.3.45). Catalysed by 3-deoxy-D-manno-octulosonate 8-phosphate phosphatase (KDO 8-P phosphatase): ZMTM_01780.
4) 3-Deoxy-D-manno-octulosonate => CMP-3-deoxy-D-manno-octulosonate. CTP + 3-Deoxy-D-manno-octulosonate <=> Diphosphate + CMP-3-deoxy-D-manno-octulosonate (R03351, EC 2.7.7.38). Catalysed by 3-deoxy-manno-octulosonate cytidylyltransferase (CMP-KDO synthetase): ZMTM_05030, kdsB (ZMTM_19640).

[dTDP-L-Rha biosynthesis, Glc-1P => dTDP-L-Rha (module M00793, complete in this genome)]
1) D-Glucose 1-phosphate => dTDP-glucose. dTTP + D-Glucose 1-phosphate <=> Diphosphate + dTDP-glucose (R02328, EC 2.7.7.24). Catalysed by glucose-1-phosphate thymidylyltransferase: rfbA (ZMTM_05170), rmlA (ZMTM_12250).
2) dTDP-glucose => dTDP-4-oxo-6-deoxy-D-glucose. dTDP-glucose <=> dTDP-4-oxo-6-deoxy-D-glucose + H2O (R06513, EC 4.2.1.46). Catalysed by dTDP-glucose 4,6-dehydratase: rmlB_1 (ZMTM_05150), rmlB_2 (ZMTM_12240), ZMTM_15450.
3) dTDP-4-oxo-6-deoxy-D-glucose <=> dTDP-4-dehydro-beta-L-rhamnose (R06514, EC 5.1.3.13). Catalysed by dTDP-4-dehydrorhamnose 3,5-epimerase: rmlC (ZMTM_05180), ZMTM_12260.
4) dTDP-4-dehydro-beta-L-rhamnose => dTDP-L-rhamnose. dTDP-L-rhamnose + NADP+ <=> dTDP-4-dehydro-beta-L-rhamnose + NADPH + H+ (R02777, EC 1.1.1.133). Catalysed by dTDP-4-dehydrorhamnose reductase: rmlD_1 (ZMTM_05160), rmlD_2 (ZMTM_12280).

[GDP-DDmanHep biosynthesis, sedoheptulose-7P => GDP-DDmanHep (module M01028, partly present)]
1) Sedoheptulose 7-phosphate <=> D-glycero-alpha-D-manno-Heptose 7-phosphate (R09769, EC 5.3.1.28). Catalysed by D-sedoheptulose 7-phosphate isomerase: gmhA_1, gmhA_2.
2) D-glycero-alpha-D-manno-Heptose 7-phosphate => D-glycero-alpha-D-manno-Heptose 1,7-bisphosphate. Reaction R09770.
3) D-glycero-alpha-D-manno-Heptose 1,7-bisphosphate => D-glycero-alpha-D-manno-Heptose 1-phosphate. D-glycero-alpha-D-manno-Heptose 1,7-bisphosphate + H2O <=> D-glycero-alpha-D-manno-Heptose 1-phosphate + Orthophosphate (R09771, EC 3.1.3.83). Catalysed by D-glycero-D-manno-heptose 1,7-bisphosphate phosphatase: ZMTM_06720.
4) D-glycero-alpha-D-manno-Heptose 1-phosphate => GDP-D-glycero-alpha-D-manno-heptose. Reaction R09772.

[UDP-QuiNAc biosynthesis, UDP-GlcNAc => UDP-QuiNAc (module M01009, partly present)]
1) UDP-N-acetyl-alpha-D-glucosamine => UDP-2-acetamido-4-dehydro-2,6-dideoxyglucose. Reaction R10266.
2) UDP-2-acetamido-4-dehydro-2,6-dideoxyglucose => UDP-2-acetamido-2,6-dideoxy-alpha-D-glucose. UDP-2-acetamido-4-dehydro-2,6-dideoxyglucose + NADPH + H+ <=> UDP-2-acetamido-2,6-dideoxy-alpha-D-glucose + NADP+ (R12556, EC 1.1.1.426). Catalysed by UDP-N-acetyl-alpha-D-quinovosamine dehydrogenase: ZMTM_15350. Alternatively: UDP-2-acetamido-4-dehydro-2,6-dideoxyglucose + NADH + H+ <=> UDP-2-acetamido-2,6-dideoxy-alpha-D-glucose + NAD+ (R12760, EC 1.1.1.426). Catalysed by UDP-N-acetyl-alpha-D-quinovosamine dehydrogenase: ZMTM_15350.

[Further reactions]
* UDP-glucose => UDP-glucuronate. UDP-glucose + H2O + 2 NAD+ <=> UDP-glucuronate + 2 NADH + 2 H+ (R00286, EC 1.1.1.22). Catalysed by UDPglucose 6-dehydrogenase: ZMTM_05210.
* dTDP-4-oxo-6-deoxy-D-glucose => dTDP-4-amino-4,6-dideoxy-D-glucose. dTDP-4-amino-4,6-dideoxy-D-glucose + 2-Oxoglutarate <=> dTDP-4-oxo-6-deoxy-D-glucose + L-Glutamate (R02773, EC 2.6.1.33). Catalysed by dTDP-4-amino-4,6-dideoxy-D-glucose transaminase: ZMTM_15060.
* D-Mannose 1-phosphate <=> GDP-mannose. GTP + D-Mannose 1-phosphate <=> Diphosphate + GDP-mannose (R00885, EC 2.7.7.13). Catalysed by mannose-1-phosphate guanylyltransferase / mannose-6-phosphate isomerase: xanB (ZMTM_05140).
* D-Glucose 1-phosphate <=> UDP-glucose. UTP + D-Glucose 1-phosphate <=> Diphosphate + UDP-glucose (R00289, EC 2.7.7.9). Catalysed by UTP--glucose-1-phosphate uridylyltransferase: galU-1 (ZMTM_05220), galU (ZMTM_15320).
* N-Acetyl-alpha-D-glucosamine 1-phosphate => UDP-N-acetyl-alpha-D-glucosamine. UTP + N-Acetyl-alpha-D-glucosamine 1-phosphate <=> Diphosphate + UDP-N-acetyl-alpha-D-glucosamine (R00416, EC 2.7.7.23). Catalysed by bifunctional UDP-N-acetylglucosamine pyrophosphorylase / glucosamine-1-phosphate N-acetyltransferase: glmU (ZMTM_24900).

[Modules complete in this genome]
* CMP-KDO biosynthesis, ribulose-5P => CMP-KDO (M00063)
* ADP-LDmanHep biosynthesis, sedoheptulose-7P => ADP-LDmanHep (M00064)
* dTDP-L-Rha biosynthesis, Glc-1P => dTDP-L-Rha (M00793)
* CDP-Abe biosynthesis, Glc-1P => CDP-Abe (M01030)
